L-lysine biosynthesis via DAP pathway in Sphingomonas dokdonensis

Class: Amino-acid biosynthesis. Proteins placed by automatic annotation (unreviewed entries).

Sub-pathway: (S)-tetrahydrodipicolinate from L-aspartate
Step 1 of 4: aspartate kinase (EC 2.7.2.4). Genes: SPDO_19370 (A0A245ZKI8)
  L-aspartate + ATP = 4-phospho-L-aspartate + ADP [RHEA:23776]
Step 2 of 4: aspartate-semialdehyde dehydrogenase (EC 1.2.1.11). Genes: asd2 (SPDO_23370, A0A245ZHY2)
  L-aspartate 4-semialdehyde + phosphate + NADP(+) = 4-phospho-L-aspartate + NADPH + H(+) [RHEA:24284]
Step 3 of 4: 4-hydroxy-tetrahydrodipicolinate synthase (EC 4.3.3.7). Genes: dapA (SPDO_25140, A0A245ZIH0)
  L-aspartate 4-semialdehyde + pyruvate = (2S,4S)-4-hydroxy-2,3,4,5-tetrahydrodipicolinate + H2O + H(+) [RHEA:34171]
Step 4 of 4: 4-hydroxy-tetrahydrodipicolinate reductase (EC 1.17.1.8). Genes: dapB (SPDO_01160, A0A245ZU27)
  (S)-2,3,4,5-tetrahydrodipicolinate + NADP(+) + H2O = (2S,4S)-4-hydroxy-2,3,4,5-tetrahydrodipicolinate + NADPH + H(+) [RHEA:35331]
  (S)-2,3,4,5-tetrahydrodipicolinate + NAD(+) + H2O = (2S,4S)-4-hydroxy-2,3,4,5-tetrahydrodipicolinate + NADH + H(+) [RHEA:35323]

Sub-pathway: LL-2,6-diaminopimelate from (S)-tetrahydrodipicolinate (succinylase route)
Step 1 of 3: 2,3,4,5-tetrahydropyridine-2,6-dicarboxylate N-succinyltransferase (EC 2.3.1.117). Genes: dapD (SPDO_11580, A0A245ZN36)
  (S)-2,3,4,5-tetrahydrodipicolinate + succinyl-CoA + H2O = (S)-2-succinylamino-6-oxoheptanedioate + CoA [RHEA:17325]
Step 3 of 3: succinyl-diaminopimelate desuccinylase (EC 3.5.1.18). Genes: dapE_1 (SPDO_23550, A0A245ZI05)
  N-succinyl-(2S,6S)-2,6-diaminopimelate + H2O = (2S,6S)-2,6-diaminopimelate + succinate [RHEA:22608]

Sub-pathway: DL-2,6-diaminopimelate from LL-2,6-diaminopimelate
Step 1 of 1: diaminopimelate epimerase (EC 5.1.1.7). Genes: dapF (SPDO_17270, A0A245ZJZ1)
  (2S,6S)-2,6-diaminopimelate = meso-2,6-diaminopimelate [RHEA:15393]

Sub-pathway: L-lysine from DL-2,6-diaminopimelate
Step 1 of 1: diaminopimelate decarboxylase (EC 4.1.1.20). Genes: lysA (SPDO_12750, A0A245ZNE0)
  meso-2,6-diaminopimelate + H(+) = L-lysine + CO2 [RHEA:15101]
